GMP biosynthesis in Roseicyclus persicicus

Class: Purine metabolism. Proteins placed by automatic annotation (unreviewed entries).

Sub-pathway: GMP from XMP (L-Gln route)
Step 1 of 1: GMP synthase (glutamine-hydrolyzing) (EC 6.3.5.2). Genes: guaA (HCU73_17590, A0A7X6JZ00)
  XMP + L-glutamine + ATP + H2O = GMP + L-glutamate + AMP + diphosphate + 2 H(+) [RHEA:11680]
